LPS core biosynthesis in Shimia aestuarii

Class: Bacterial outer membrane biogenesis. Proteins placed by automatic annotation (unreviewed entries).

Member: lipid IVA 3-deoxy-D-manno-octulosonic acid transferase (EC 2.4.99.12). Genes: SAMN04488042_103157 (A0A1I4MM25), SAMN04488042_11332 (A0A1I4T232), SAMN04488042_11331 (A0A1I4T2F8)
  lipid IVA (E. coli) + CMP-3-deoxy-beta-D-manno-octulosonate = alpha-Kdo-(2->6)-lipid IVA (E. coli) + CMP + H(+) [RHEA:28066]
